Histidine metabolism - Vreelandella titanicae
KEGG pathway htt00340
Organism: Vreelandella titanicae (Prokaryotes > Bacteria > other Gammaproteobacteria > Vreelandella)
Derived from the reference map by orthology, which does not show that the pathway is active here.
Only part of this genome's gene assignments is listed here.
Class: Metabolism > Amino acid metabolism

## Histidine biosynthesis, PRPP => histidine (module M00026, complete in this genome)
1) 5-Phospho-alpha-D-ribose 1-diphosphate <=> 1-(5-Phospho-D-ribosyl)-ATP. 1-(5-Phospho-D-ribosyl)-ATP + Diphosphate <=> ATP + 5-Phospho-alpha-D-ribose 1-diphosphate (R01071, EC 2.4.2.17). Catalysed by ATP phosphoribosyltransferase: HZS52_19280.
2) 1-(5-Phospho-D-ribosyl)-ATP => Phosphoribosyl-AMP. 1-(5-Phospho-D-ribosyl)-ATP + H2O <=> Phosphoribosyl-AMP + Diphosphate (R04035, EC 3.6.1.31). Catalysed by phosphoribosyl-ATP pyrophosphohydrolase: HZS52_10150.
3) Phosphoribosyl-AMP => 5-(5-Phospho-D-ribosylaminoformimino)-1-(5-phosphoribosyl)-imidazole-4-carboxamide. Phosphoribosyl-AMP + H2O <=> 5-(5-Phospho-D-ribosylaminoformimino)-1-(5-phosphoribosyl)-imidazole-4-carboxamide (R04037, EC 3.5.4.19). Catalysed by phosphoribosyl-AMP cyclohydrolase: hisI (HZS52_16855).
4) 5-(5-Phospho-D-ribosylaminoformimino)-1-(5-phosphoribosyl)-imidazole-4-carboxamide <=> N-(5'-Phospho-D-1'-ribulosylformimino)-5-amino-1-(5''-phospho-D-ribosyl)-4-imidazolecarboxamide (R04640, EC 5.3.1.16). Catalysed by phosphoribosylformimino-5-aminoimidazole carboxamide ribotide isomerase: hisA (HZS52_09730).
5) N-(5'-Phospho-D-1'-ribulosylformimino)-5-amino-1-(5''-phospho-D-ribosyl)-4-imidazolecarboxamide => D-erythro-1-(Imidazol-4-yl)glycerol 3-phosphate. N-(5'-Phospho-D-1'-ribulosylformimino)-5-amino-1-(5''-phospho-D-ribosyl)-4-imidazolecarboxamide + L-Glutamine <=> D-erythro-1-(Imidazol-4-yl)glycerol 3-phosphate + 1-(5'-Phosphoribosyl)-5-amino-4-imidazolecarboxamide + L-Glutamate (R04558, EC 4.3.2.10). Catalysed by imidazole glycerol-phosphate synthase subunit HisF: hisF (HZS52_09725); imidazole glycerol-phosphate synthase subunit HisH: hisH (HZS52_09735).
6) D-erythro-1-(Imidazol-4-yl)glycerol 3-phosphate => 3-(Imidazol-4-yl)-2-oxopropyl phosphate. D-erythro-1-(Imidazol-4-yl)glycerol 3-phosphate <=> 3-(Imidazol-4-yl)-2-oxopropyl phosphate + H2O (R03457, EC 4.2.1.19). Catalysed by imidazoleglycerol-phosphate dehydratase: hisB (HZS52_09740).
7) 3-(Imidazol-4-yl)-2-oxopropyl phosphate <=> L-Histidinol phosphate. L-Histidinol phosphate + 2-Oxoglutarate <=> 3-(Imidazol-4-yl)-2-oxopropyl phosphate + L-Glutamate (R03243, EC 2.6.1.9). Catalysed by histidinol-phosphate aminotransferase: HZS52_00665, HZS52_09685.
8) L-Histidinol phosphate => L-Histidinol. Reaction R03013.
9) L-Histidinol => L-Histidinal. L-Histidinol + NAD+ <=> L-Histidinal + NADH + H+ (R03012, EC 1.1.1.23). Catalysed by histidinol dehydrogenase: hisD (HZS52_19275).
10) L-Histidinal => L-Histidine. L-Histidinal + H2O + NAD+ <=> L-Histidine + NADH + H+ (R01163, EC 1.1.1.23). Catalysed by histidinol dehydrogenase: hisD.

## Histidine degradation, histidine => N-formiminoglutamate => glutamate (module M00045, complete in this genome)
1) L-Histidine => Urocanate. L-Histidine <=> Urocanate + Ammonia (R01168, EC 4.3.1.3). Catalysed by histidine ammonia-lyase: hutH (HZS52_20135).
2) Urocanate => 4-Imidazolone-5-propanoate. 4-Imidazolone-5-propanoate <=> Urocanate + H2O (R02914, EC 4.2.1.49). Catalysed by urocanate hydratase: hutU (HZS52_20140).
3) 4-Imidazolone-5-propanoate => N-Formimino-L-glutamate. 4-Imidazolone-5-propanoate + H2O <=> N-Formimino-L-glutamate (R02288, EC 3.5.2.7). Catalysed by imidazolonepropionase: HZS52_20150.
4) N-Formimino-L-glutamate => N-Formyl-L-glutamate. Reaction R02286.
5) N-Formyl-L-glutamate => L-Glutamate. Reaction R00525.
* Alternative to steps 4-5: N-Formimino-L-glutamate => L-Glutamate. N-Formimino-L-glutamate + H2O <=> L-Glutamate + Formamide (R02285, EC 3.5.3.8). Catalysed by formiminoglutamase: HZS52_20145.

## Further reactions
* L-Glutamate + L-Cysteine => gamma-L-Glutamyl-L-cysteine. ATP + L-Glutamate + L-Cysteine <=> ADP + Orthophosphate + gamma-L-Glutamyl-L-cysteine (R00894, EC 6.3.2.2). Catalysed by glutamate---cysteine ligase: HZS52_20775.
* Imidazole-4-acetaldehyde => Imidazole-4-acetate. Imidazole-4-acetaldehyde + NAD+ + H2O <=> Imidazole-4-acetate + NADH + H+ (R04065, EC 1.2.1.3). Catalysed by aldehyde dehydrogenase (NAD+): HZS52_07955, HZS52_17900.
* N-Methylhistamine => Methylimidazole acetaldehyde. N-Methylhistamine + H2O + Oxygen <=> Methylimidazole acetaldehyde + Ammonia + Hydrogen peroxide (R04674, EC 1.4.3.4). Catalysed by monoamine oxidase: HZS52_23655.

## Modules complete in this genome
* Histidine biosynthesis, PRPP => histidine (M00026)
* Histidine degradation, histidine => N-formiminoglutamate => glutamate (M00045)
